FAD biosynthesis in Alaudala cheleensis

Class: Cofactor biosynthesis. Proteins placed by automatic annotation (unreviewed entries).

Sub-pathway: FAD from FMN
Step 1 of 1: FAD synthase (EC 2.7.7.2). Genes: Flad1 (ALACHE_R12596, A0A7L2BZ96)
  FMN + ATP + H(+) = FAD + diphosphate [RHEA:17237]
